Glycosylphosphatidylinositol-anchor biosynthesis in Agromyces atrinae

Class: Glycolipid biosynthesis. Proteins placed by automatic annotation (unreviewed entries).

Other members. Genes: ESP50_17535 (A0A4Q2M7C4)
